Organism: Arabidopsis halleri
Source: PlantRegMap
Method: promoter motif matches that lie in conserved elements or pass the FunTFBS conservation filter

Targets with a functional binding site (FunTFBS) (74):
Araha.6840s0001 Araha.3034s0043 Araha.4414s0007 Araha.2017s0005 Araha.3916s0006 Araha.7846s0006 Araha.7513s0007 Araha.9089s0002 Araha.0684s0001 Araha.4200s0002 Araha.7283s0006 Araha.7989s0003 Araha.13692s0007 Araha.1071s0002 Araha.1906s0014 Araha.23368s0022 Araha.12821s0001 Araha.25099s0006 Araha.2310s0019 Araha.36627s0004 Araha.18708s0001 Araha.17083s0010 Araha.1407s0006 Araha.1298s0009 Araha.5052s0025
Araha.2506s0011 Araha.7640s0007 Araha.10643s0008 Araha.11630s0003 Araha.5144s0005 Araha.4820s0016 Araha.27748s0004 Araha.7998s0001 Araha.4260s0006 Araha.7513s0008 Araha.27748s0005 Araha.16901s0006 Araha.6997s0008 Araha.5636s0004 Araha.3916s0007 Araha.1474s0006 Araha.22087s0003 Araha.1085s0004 Araha.5904s0005 Araha.36709s0002 Araha.9074s0005 Araha.1578s0027 Araha.3969s0001 Araha.23750s0001 Araha.8671s0003
Araha.16804s0010 Araha.0650s0005 Araha.0393s0003 Araha.4056s0002 Araha.5579s0006 Araha.19208s0001 Araha.1578s0028 Araha.24867s0004 Araha.4414s0018 Araha.11737s0006 Araha.6022s0006 Araha.10643s0009 Araha.10914s0006 Araha.49082s0001 Araha.5052s0024 Araha.16221s0005 Araha.0709s0007 Araha.34438s0004 Araha.30022s0005 Araha.15288s0003 Araha.3468s0001 Araha.13692s0008 Araha.2474s0025 Araha.27592s0005

Targets with a motif in a conserved element (192):
Araha.0049s0017 Araha.0091s0016 Araha.0138s0014 Araha.0310s0006 Araha.0367s0001 Araha.0386s0004 Araha.0439s0004 Araha.0550s0036 Araha.0661s0002 Araha.0740s0006 Araha.0765s0008 Araha.0769s0002 Araha.10283s0002 Araha.10424s0005 Araha.1057s0004 Araha.10656s0003 Araha.10709s0002 Araha.10709s0004 Araha.10723s0008 Araha.10766s0004 Araha.1084s0012 Araha.10862s0005 Araha.10862s0009 Araha.1138s0009 Araha.1138s0026
Araha.1164s0003 Araha.12053s0001 Araha.12075s0003 Araha.12231s0010 Araha.12285s0001 Araha.12397s0001 Araha.1252s0013 Araha.12605s0005 Araha.12776s0003 Araha.12795s0008 Araha.12798s0016 Araha.12857s0004 Araha.12857s0005 Araha.13106s0002 Araha.13135s0002 Araha.13360s0010 Araha.13428s0006 Araha.13527s0001 Araha.13920s0012 Araha.1403s0012 Araha.14319s0002 Araha.14574s0004 Araha.1474s0004 Araha.15162s0005 Araha.1523s0006
Araha.15314s0002 Araha.15624s0001 Araha.15627s0024 Araha.15627s0025 Araha.15691s0003 Araha.15719s0002 Araha.15719s0003 Araha.1578s0033 Araha.1578s0034 Araha.15831s0001 Araha.15933s0001 Araha.1614s0005 Araha.16452s0005 Araha.1670s0002 Araha.16804s0003 Araha.16937s0003 Araha.17178s0005 Araha.17454s0010 Araha.17932s0001 Araha.18004s0002 Araha.18696s0011 Araha.19188s0003 Araha.19321s0007 Araha.19321s0010 Araha.19321s0011
Araha.19350s0009 Araha.20436s0002 Araha.20565s0002 Araha.20846s0006 Araha.2084s0005 Araha.21076s0006 Araha.21147s0009 Araha.21362s0007 Araha.21384s0001 Araha.2152s0017 Araha.2152s0038 Araha.23208s0005 Araha.23368s0008 Araha.23368s0023 Araha.23368s0024 Araha.23420s0002 Araha.23420s0003 Araha.2350s0003 Araha.23688s0002 Araha.2389s0015 Araha.24237s0006 Araha.25219s0011 Araha.2521s0002 Araha.2556s0002 Araha.2597s0015
Araha.26713s0001 Araha.26713s0002 Araha.27235s0003 Araha.27235s0004 Araha.27301s0001 Araha.27348s0004 Araha.27482s0001 Araha.3055s0010 Araha.3091s0010 Araha.3091s0011 Araha.3093s0010 Araha.3093s0030 Araha.3093s0031 Araha.3105s0027 Araha.3105s0030 Araha.3105s0031 Araha.3134s0013 Araha.3134s0026 Araha.31673s0003 Araha.3179s0010 Araha.3205s0003 Araha.3287s0021 Araha.3403s0032 Araha.34789s0002 Araha.35397s0005
Araha.3539s0020 Araha.3539s0021 Araha.35519s0002 Araha.3712s0001 Araha.37983s0004 Araha.38479s0005 Araha.4024s0016 Araha.41031s0001 Araha.4168s0002 Araha.4168s0004 Araha.4197s0014 Araha.4249s0012 Araha.4408s0006 Araha.4433s0005 Araha.4507s0002 Araha.4507s0003 Araha.4507s0012 Araha.4647s0010 Araha.4687s0001 Araha.4706s0001 Araha.4747s0002 Araha.4747s0003 Araha.4822s0006 Araha.4857s0001 Araha.5299s0004
Araha.5438s0016 Araha.5579s0008 Araha.5618s0012 Araha.56889s0001 Araha.5904s0008 Araha.6074s0003 Araha.6074s0004 Araha.6111s0001 Araha.6174s0031 Araha.6310s0001 Araha.6322s0001 Araha.6365s0009 Araha.6475s0002 Araha.6605s0006 Araha.6678s0005 Araha.6678s0007 Araha.68467s0002 Araha.6872s0010 Araha.7254s0006 Araha.7406s0007 Araha.7654s0002 Araha.7654s0003 Araha.7743s0003 Araha.7743s0004 Araha.7955s0007
Araha.8291s0004 Araha.8490s0005 Araha.8671s0005 Araha.8689s0003 Araha.8689s0004 Araha.8705s0004 Araha.8819s0010 Araha.9041s0001 Araha.9041s0002 Araha.9097s0004 Araha.9274s0002 Araha.9274s0008 Araha.9462s0010 Araha.9637s0004 Araha.9773s0004 Araha.9891s0004 Araha.9917s0006

Regulon: Araha.13692s0022 targets
